# Biosynthesis of various siderophores - Streptomyces stoeckheimensis
KEGG pathway ssto00975
Organism: Streptomyces stoeckheimensis (Prokaryotes > Bacteria > Actinomycetota > Streptomyces)
Genes are placed on KEGG's reference pathway by orthology. The organism may not use every step.
Only part of this genome's gene assignments is listed here.
Class: Metabolism > Biosynthesis of other secondary metabolites

[Reactions]
  O-Phospho-L-serine => N-[(2S)-2-Amino-2-carboxyethyl]-L-glutamate. O-Phospho-L-serine + L-Glutamate <=> N-[(2S)-2-Amino-2-carboxyethyl]-L-glutamate + Orthophosphate (R11705, EC 2.5.1.140). Catalysed by N-(2-amino-2-carboxyethyl)-L-glutamate synthase: sbnA (ACE1OC_24540), sbnA (ACE1OC_40315).
